Prephenate biosynthesis in Aminivibrio pyruvatiphilus

Class: Metabolic intermediate biosynthesis. Proteins placed by automatic annotation (unreviewed entries).

Sub-pathway: prephenate from chorismate
Step 1 of 1: chorismate mutase (EC 5.4.99.5); prephenate dehydratase (EC 4.2.1.51). Genes: C8D99_103131 (A0A4V3HGV4)
  chorismate = prephenate [RHEA:13897]
  prephenate + H(+) = 3-phenylpyruvate + CO2 + H2O [RHEA:21648]
